MapMan bin: RNA processing > RNA modification > thiolation > CTU1-URM1 pathway > adenylyltransferase (CNX5)
Species: Hordeum vulgare
Database: MapMan bin assignment (PLAZA 5.0)
Identifier: 16.5.5.1.3
Parent bin: RNA processing > RNA modification > thiolation > CTU1-URM1 pathway

Genes assigned to this bin (1):
- Horvu_MOREX_7H01G145500
